# Transcription factor AP-1 (JUN, UniProt O77627)

Organism: Bos taurus

## Function
Transcription factor that recognizes and binds to the enhancer heptamer motif 5'-TGA[CG]TCA-3'. Promotes activity of NR5A1 when phosphorylated by HIPK3 leading to increased steroidogenic gene expression upon cAMP signaling pathway stimulation. Involved in activated KRAS-mediated transcriptional activation of USP28 in colorectal cancer (CRC) cells. Binds to the USP28 promoter in colorectal cancer (CRC) cells.

## Reactions it takes part in
Transcription factor AP-1 => Transcription factor AP-1 + Phosphate; catalysed by Mitogen-activated protein kinase 8

## Regulation
Mitogen-activated protein kinase 8 activates (+) Transcription factor AP-1
[Phosphate:Mitogen-activated protein kinase 8] activates (+) [Phosphate:Transcription factor AP-1]
[Phosphate:Transcription factor AP-1] activates (+) Lutropin subunit beta
[Phosphate:Transcription factor AP-1] activates (+) Glycoprotein hormones alpha chain
[Phosphate:Transcription factor AP-1] activates (+) Follitropin subunit beta
D4-GDI activates (+) Transcription factor AP-1
Mitogen-activated protein kinase 8 with Phosphate activates (+) Transcription factor AP-1
Mitogen-activated protein kinase 8 activates (+) [Transcription factor AP-1:Proto-oncogene c-Fos]